Tryptophan metabolism in Enterococcus pallens ATCC BAA 351
Subsystem of AGORA2 Enterococcus pallens ATCC BAA 351, a genome-scale metabolic model of Enterococcus pallens ATCC BAA 351, version 2.01. It holds 8 reactions and 8 genes.

- chorismate + L-glutamine => anthranilate + L-glutamate + H+ + Pyruvate in the cytosol. anthranilate synthase (EC 4.1.3.27), encoded by I588_RS00885 and I588_RS00890.
- anthranilate + 5-Phospho-alpha-D-ribose 1-diphosphate => Diphosphate + N-(5-Phospho-D-ribosyl)anthranilate in the cytosol. anthranilate phosphoribosyltransferase (EC 2.4.2.18), encoded by I588_RS00895.
- N-(5-Phospho-D-ribosyl)anthranilate <=> 1-(2-Carboxyphenylamino)-1-deoxy-D-ribulose 5-phosphate in the cytosol. phosphoribosylanthranilate isomerase (EC 5.3.1.24), encoded by I588_RS00905.
- 1-(2-Carboxyphenylamino)-1-deoxy-D-ribulose 5-phosphate + H+ => C-(3-Indolyl)-glycerol 3-phosphate + CO2 + H2O in the cytosol. indole-3-glycerol-phosphate synthase (EC 4.1.1.48), encoded by I588_RS00900.
- C-(3-Indolyl)-glycerol 3-phosphate + L-serine => Glyceraldehyde 3-phosphate + H2O + L-tryptophan in the cytosol. tryptophan synthase (indoleglycerol phosphate) (EC 4.2.1.20), encoded by (I588_RS00915 or I588_RS11370) and I588_RS00910.
- C-(3-Indolyl)-glycerol 3-phosphate <=> Glyceraldehyde 3-phosphate + Indole in the cytosol. (1S,2R)-1-C-(indol-3-yl)glycerol 3-phosphate (EC 4.2.1.20), encoded by (I588_RS00915 or I588_RS11370) and I588_RS00910.
- Indole + L-serine => H2O + L-tryptophan in the cytosol. tryptophan synthase (indole) (EC 4.2.1.122, 4.2.1.20), encoded by (I588_RS00915 or I588_RS11370) and I588_RS00910.
- chorismate + Ammonium => anthranilate + H2O + H+ + Pyruvate in the cytosol. anthranilate synthase 2 (EC 4.1.3.27), encoded by I588_RS00885 and I588_RS00890.

Genes: I588_RS00895, I588_RS00885, I588_RS00890, I588_RS00900, I588_RS00905, I588_RS00915, I588_RS11370, I588_RS00910